Organism: Andreesenella acetica. Proteins placed by automatic annotation (unreviewed entries).

Sub-pathway: FAD from FMN
Step 1 of 1: FAD synthase (EC 2.7.7.2); riboflavin kinase (EC 2.7.1.26). Genes: ribF (CACET_c19810, A0A0D8I6L6)
  FMN + ATP + H(+) = FAD + diphosphate [RHEA:17237]
  riboflavin + ATP = FMN + ADP + H(+) [RHEA:14357]

Pathway: FAD biosynthesis (cofactor biosynthesis) in Andreesenella acetica.
